Purine nucleoside salvage in Pogona vitticeps

Class: Purine metabolism. Proteins placed by automatic annotation (unreviewed entries).

Member: purine-nucleoside phosphorylase (EC 2.4.2.1). Genes: PNP (A0A6J0VA39)
  guanosine + phosphate = alpha-D-ribose 1-phosphate + guanine [RHEA:13233]
  inosine + phosphate = alpha-D-ribose 1-phosphate + hypoxanthine [RHEA:27646]
  2'-deoxyinosine + phosphate = 2-deoxy-alpha-D-ribose 1-phosphate + hypoxanthine [RHEA:27750]
  2'-deoxyguanosine + phosphate = 2-deoxy-alpha-D-ribose 1-phosphate + guanine [RHEA:27738]
Member: purine-nucleoside phosphorylase (EC 2.4.2.1). Genes: LOC110090826 (A0A6J0VBW5)
  inosine + phosphate = alpha-D-ribose 1-phosphate + hypoxanthine [RHEA:27646]
  guanosine + phosphate = alpha-D-ribose 1-phosphate + guanine [RHEA:13233]
  2'-deoxyinosine + phosphate = 2-deoxy-alpha-D-ribose 1-phosphate + hypoxanthine [RHEA:27750]
  2'-deoxyguanosine + phosphate = 2-deoxy-alpha-D-ribose 1-phosphate + guanine [RHEA:27738]
